Organism: Gossypium hirsutum
Source: MapMan bin assignment (PLAZA 5.0)

Steroid 22-alpha-hydroxylase (2):
Gohir.A11G184700, Gohir.D11G191100

Steroid 3-dehydrogenase (4):
Gohir.D10G247600, Gohir.D06G169200, Gohir.A06G164100, Gohir.A10G235200

Steroid 5-alpha-reductase (2):
Gohir.A04G088000, Gohir.D04G128400

3-epi-6-deoxocathasterone 23-monooxygenase (4):
Gohir.A05G134400, Gohir.D05G136400, Gohir.D03G011800, Gohir.A02G168200

6-deoxocastasterone 6-oxidase (6):
Gohir.A07G079400, Gohir.A07G180600, Gohir.A13G084100, Gohir.D07G084700, Gohir.D07G187300, Gohir.D13G083600

MapMan bin: Phytohormone action > brassinosteroid > biosynthesis
Identifier: 11.3.1
Parent bin: Phytohormone action > brassinosteroid
Child terms with annotated genes: Phytohormone action > brassinosteroid > biosynthesis > steroid 22-alpha-hydroxylase (DWF4) (2); Phytohormone action > brassinosteroid > biosynthesis > steroid 3-dehydrogenase (CPD) (4); Phytohormone action > brassinosteroid > biosynthesis > steroid 5-alpha-reductase (DET2) (2); Phytohormone action > brassinosteroid > biosynthesis > 3-epi-6-deoxocathasterone 23-monooxygenase (4); Phytohormone action > brassinosteroid > biosynthesis > 6-deoxocastasterone 6-oxidase (BR6OX) (6)
